Phosphonate and phosphinate metabolism - Xanthomonas vasicola pv. vasculorum
KEGG pathway xva00440
Organism: Xanthomonas vasicola pv. vasculorum (Prokaryotes > Bacteria > other Gammaproteobacteria > Xanthomonas)
Genes are placed on KEGG's reference pathway by orthology. The organism may not use every step.
Class: Metabolism > Metabolism of other amino acids

[Reactions]
Phosphoenolpyruvate <=> 3-Phosphonopyruvate (R00661, EC 5.4.2.9). Catalysed by phosphoenolpyruvate phosphomutase: aepX (C7V42_03530).
3-Phosphonopyruvate => Phosphonoacetaldehyde. 3-Phosphonopyruvate <=> Phosphonoacetaldehyde + CO2 (R04053, EC 4.1.1.82). Catalysed by phosphonopyruvate decarboxylase: aepY (C7V42_03525).
Phosphonoacetaldehyde => Phosphonoacetate. Phosphonoacetaldehyde + NAD+ + H2O <=> Phosphonoacetate + NADH + H+ (R04251, EC 1.2.1.-). Catalysed by phosphonoacetaldehyde dehydrogenase: phnY (C7V42_03505).
2-Aminoethylphosphonate => Phosphonoacetaldehyde. 2-Aminoethylphosphonate + Pyruvate <=> Phosphonoacetaldehyde + L-Alanine (R04152, EC 2.6.1.37). Catalysed by 2-aminoethylphosphonate-pyruvate transaminase: C7V42_16185.
2-Aminoethylphosphonate => (2-Amino-1-hydroxyethyl)phosphonate. 2-Aminoethylphosphonate + 2-Oxoglutarate + Oxygen <=> (2-Amino-1-hydroxyethyl)phosphonate + Succinate + CO2 (R10724, EC 1.14.11.46). Catalysed by 2-aminoethylphosphonate dioxygenase: C7V42_21005.
